Organism: Herbihabitans rhizosphaerae. Proteins placed by automatic annotation (unreviewed entries).

Sub-pathway: betaine aldehyde from choline (cytochrome c reductase route)
Step 1 of 1: choline dehydrogenase (EC 1.1.99.1). Genes: EV193_10225 (A0A4Q7L0Q8)
  choline + A = betaine aldehyde + AH2 [RHEA:17433]

Pathway: betaine biosynthesis via choline pathway (amine and polyamine biosynthesis) in Herbihabitans rhizosphaerae.
